Phase II - Conjugation of compounds

Organism: Bos taurus
Source: Reactome R-BTA-156580; GO: xenobiotic metabolic process (GO:0006805)

Inferred computationally, by protein orthology, from the curated human pathway; names of forms and residue numbers follow that pathway's proteins.

PMID: 11805192

Part of: Biological oxidations
Sub-pathways:
- Acetylation
- Glutathione conjugation
- Glucuronidation
- Cytosolic sulfonation of small molecules
- Amino Acid conjugation
- Methylation

Genes (sub-pathways included) (71): A0A3Q1MC53, A0A3Q1MEZ2, A0A3Q1MFF5, A0A3Q1ML05, ABHD10, ABHD14B, ACSM1, ACSM2B, ACSM4, AHCY, AKR1A1, AS3MT, BPNT1, BPNT2, CHAC1, CHAC2, CNDP2, COMT, CYP1A2, ESD, GCLC, GCLM, GGCT, GGT1, GGT5, GGT7, GLYAT, GLYATL2, GLYATL3, GSS, GSTA1, GSTA2, GSTA4, GSTA5, GSTK1, GSTM3, GSTM4, GSTO2, GSTT1, HEMK2, HPGDS, LOC100295687, LOC100300896, LOC281806, LOC327709, LOC785216, MAT1A, MGST1, MGST2, MGST3, MTR, MTRR, NAT1, NNMT, PODXL2, SLC35D1, SULT1A1, SULT1B1, SULT1C2, SULT1E1, SULT2A1, SULT2B1, SULT4A1, SULT6B1, TPMT, TPST1, TPST2, TRMT112, UGDH, UGP2, UXS1